Organism: Durio zibethinus
Source: MapMan bin assignment (PLAZA 5.0)

Subunit alpha (3):
Duzib248G1602, Duzib132G0765, Duzib052G0243

Subunit beta (2):
Duzib138G0603, Duzib211G0126

MapMan bin: Cellular respiration > tricarboxylic acid cycle > succinyl-CoA ligase heterodimer
Identifier: 2.3.5
Parent bin: Cellular respiration > tricarboxylic acid cycle
Child terms with annotated genes: Cellular respiration > tricarboxylic acid cycle > succinyl-CoA ligase heterodimer > subunit alpha (3); Cellular respiration > tricarboxylic acid cycle > succinyl-CoA ligase heterodimer > subunit beta (2)
